Protoheme biosynthesis in Manganibacter manganicus

Class: Porphyrin-containing compound metabolism. Proteins placed by automatic annotation (unreviewed entries).

Sub-pathway: protoheme from protoporphyrin-IX
Step 1 of 1: protoporphyrin ferrochelatase (EC 4.98.1.1); coproporphyrin ferrochelatase (EC 4.99.1.9). Genes: hemH (BFN67_11390, A0A1V8RVE1)
  heme b + 2 H(+) = protoporphyrin IX + Fe(2+) [RHEA:22584]
  Fe-coproporphyrin III + 2 H(+) = coproporphyrin III + Fe(2+) [RHEA:49572]
